Organism: Mycobacterium leprae TN, genome GCF_000195855.1 (Actinomycetota); 5 of 6 orthologous groups of one pathway present.

- GlnA, Glutamine synthetase (COG0174; EC 6.3.1.2): ML_RS04670 (WP_010908031.1, 478 aa), ML_RS08270 (WP_010908444.1, 448 aa)
- GltB1, Glutamate synthase domain 1 (COG0067; EC 1.4.1.13): ML_RS00290 (WP_010907495.1, 1527 aa)
- GltB2, Glutamate synthase domain 2 (COG0069; EC 1.4.1.13): ML_RS00290 (WP_010907495.1, 1527 aa)
- GltB3, Glutamate synthase domain 3 (COG0070; EC 1.4.1.13): ML_RS00290 (WP_010907495.1, 1527 aa)
- GltD, NADPH-dependent glutamate synthase small chain (COG0493; EC 1.4.1.13): ML_RS00295 (WP_010907496.1, 488 aa), ML_RS03355 (WP_010907864.1, 456 aa), ML_RS10900 (WP_010908727.1, 555 aa)
Not found in this genome: GdhA (COG0334)

Pathway or system: Glutamine biosynthesis.
